One subsystem of Gut microbiome atlas model msp_0400, a genome-scale metabolic model of unclassified Ruminococcaceae (metagenomic species pangenome msp_0400): 62 reactions.
The model file names no subsystems; reactions are grouped by the subsystem or pathway that their identifiers have in BiGG, VMH, KEGG or MetaCyc, so a group may be only a fragment of its pathway.

1. ATP phosphohydrolase (protein-secreting), EC 3.6.1.3, 3.6.1.5, 3.6.1.8, 3.6.1.15, 3.6.3.1, 3.6.3.2, 3.6.3.3, 3.6.3.4, 3.6.3.5, 3.6.3.6, 3.6.3.7, 3.6.3.8, 3.6.3.9, 3.6.3.10, 3.6.3.11, 3.6.3.12, 3.6.3.14, 3.6.3.15, 3.6.3.16, 3.6.3.17, 3.6.3.18, 3.6.3.19, 3.6.3.20, 3.6.3.21, 3.6.3.22, 3.6.3.23, 3.6.3.24, 3.6.3.25, 3.6.3.26, 3.6.3.27, 3.6.3.28, 3.6.3.29, 3.6.3.30, 3.6.3.31, 3.6.3.32, 3.6.3.33, 3.6.3.34, 3.6.3.35, 3.6.3.36, 3.6.3.37, 3.6.3.38, 3.6.3.39, 3.6.3.40, 3.6.3.41, 3.6.3.42, 3.6.3.43, 3.6.3.44, 3.6.3.46, 3.6.3.47, 3.6.3.48, 3.6.3.49, 3.6.3.50, 3.6.3.51, 3.6.3.52, 3.6.3.53, 3.6.4.1, 3.6.4.2, 3.6.4.3, 3.6.4.4, 3.6.4.5, 3.6.4.6, 3.6.4.7, 3.6.4.8, 3.6.4.9, 3.6.4.10, 3.6.4.11, 3.6.1.-
   H2O + ATP -> ADP + Phosphate + H+  (cytosol)

2. ATP:AMP phosphotransferase, EC 2.7.4.3
   ATP + AMP <-> 2 ADP  (cytosol)

3. Adenosine 5'-monophosphate phosphohydrolase, EC 3.1.3.5, 3.1.3.5
   H2O + AMP -> Phosphate + H+ + Adenosine  (cytosol)

4. Adenosine ribohydrolase, EC 3.2.2.1, 3.2.2.7, 3.2.2.8
   H2O + Adenosine <-> D-Ribose + Adenine  (cytosol)

5. Guanosine ribohydrolase, EC 3.2.2.1, 3.2.2.8
   H2O + Guanosine <-> D-Ribose + Guanine  (cytosol)

6. Inosine ribohydrolase, EC 3.2.2.1, 3.2.2.2, 3.2.2.8
   H2O + Inosine <-> D-Ribose + HYXN  (cytosol)

7. Xanthosine ribohydrolase, EC 3.2.2.1, 3.2.2.8
   H2O + Xanthosine <-> D-Ribose + XAN  (cytosol)

8. XMP:pyrophosphate phosphoribosyltransferase, EC 2.4.2.22, 2.4.2.8
   PRPP + XAN -> PPi + XMP  (cytosol)

9. IMP:NAD+ oxidoreductase, EC 1.1.1.205
   H2O + NAD + IMP <-> NADH + H+ + XMP  (cytosol)

10. Xanthosine-5'-phosphate:ammonia ligase (AMP-forming), EC 6.3.4.1, 6.3.5.2
   ATP + NH3 + XMP <-> PPi + AMP + H+ + GMP  (cytosol)

11. ATP:(d)GMP phosphotransferase, EC 2.7.4.8
   ATP + GMP <-> ADP + GDP  (cytosol)

12. Guanosine 5'-monophosphate phosphohydrolase, EC 3.1.3.5, 3.1.3.5
   H2O + GMP -> Phosphate + H+ + Guanosine  (cytosol)

13. guanosine:orthophosphate ribosyltransferase, EC 2.4.2.1, 2.4.2.15
   Phosphate + H+ + Guanosine <-> Guanine + Ribose 1-phosphate  (cytosol)

14. GMP:pyrophosphate phosphoribosyltransferase, EC 2.4.2.7, 2.4.2.8, 2.4.2.22
   PRPP + Guanine -> PPi + GMP  (cytosol)

15. Deoxyguanosine:orthophosphate ribosyltransferase, EC 2.4.2.1, 2.4.2.4
   Phosphate + H+ + Deoxyguanosine <-> Guanine + deoxyribose-1-phosphate  (cytosol)

16. Deoxyadenosine:orthophosphate ribosyltransferase, EC 2.4.2.1, 2.4.2.4
   Phosphate + H+ + Deoxyadenosine <-> Adenine + deoxyribose-1-phosphate  (cytosol)

17. AMP:pyrophosphate phosphoribosyltransferase, EC 2.4.2.7, 2.4.2.8
   PRPP + Adenine -> PPi + AMP  (cytosol)

18. Adenosine:orthophosphate ribosyltransferase, EC 2.4.2.1
   Phosphate + H+ + Adenosine <-> Adenine + Ribose 1-phosphate  (cytosol)

19. inosine:orthophosphate ribosyltransferase, EC 2.4.2.1, 2.4.2.15
   Phosphate + H+ + Inosine <-> HYXN + Ribose 1-phosphate  (cytosol)

20. IMP:pyrophosphate phosphoribosyltransferase, EC 2.4.2.8
   PRPP + HYXN -> PPi + IMP  (cytosol)

21. Inosine 5'-monophosphate phosphohydrolase, EC 3.1.3.5, 3.1.3.5
   H2O + IMP -> Phosphate + H+ + Inosine  (cytosol)

22. IMP 1,2-hydrolase (decyclizing), EC 3.5.4.10
   H2O + IMP <-> FAICAR  (cytosol)

23. IMP:L-aspartate ligase (GDP-forming), EC 6.3.4.4
   GTP + L-Aspartate + IMP <-> Phosphate + GDP + 2 H+ + Adenylosuccinate  (cytosol)

24. N6-(1,2-Dicarboxyethyl)AMP AMP-lyase, EC 4.3.2.2
   Adenylosuccinate <-> AMP + Fumarate  (cytosol)

25. 1-(5'-Phosphoribosyl)-5-amino-4-(N-succinocarboxamide)-imidazole, EC 4.3.2.2
   SAICAR <-> Fumarate + AICAR  (cytosol)

26. 10-Formyltetrahydrofolate:5'-phosphoribosyl-5-amino-4-, EC 2.1.2.3
   10-Formyltetrahydrofolate + AICAR -> Tetrahydrofolate + FAICAR  (cytosol)

27. Deoxyinosine:orthophosphate ribosyltransferase, EC 2.4.2.1, 2.4.2.4
   Phosphate + H+ + Deoxyinosine <-> HYXN + deoxyribose-1-phosphate  (cytosol)

28. Xanthosine:orthophosphate ribosyltransferase, EC 2.4.2.1
   Phosphate + H+ + Xanthosine <-> XAN + Ribose 1-phosphate  (cytosol)

29. Xanthosine-5'-phosphate:L-glutamine amido-ligase (AMP-forming), EC 6.3.5.2
   H2O + ATP + L-Glutamine + XMP -> PPi + AMP + L-Glutamate + H+ + GMP  (cytosol)

30. Xanthosine 5'-phosphate phosphohydrolase, EC 3.1.3.5, 3.1.3.5
   H2O + XMP -> Phosphate + H+ + Xanthosine  (cytosol)

31. Adenosine aminohydrolase, EC 3.5.4.4
   H2O + H+ + Adenosine -> NH3 + Inosine  (cytosol)

32. P1,P4-Bis(5'-adenosyl) tetraphosphate nucleotidohydrolase, EC 3.6.1.17
   H2O + AppppA -> ATP + AMP  (cytosol)

33. Guanosine 5'-triphosphate pyrophosphohydrolase, EC 3.6.1.8, 3.6.1.19
   H2O + GTP -> PPi + GMP  (cytosol)

34. ATP:GTP 3'-pyrophosphotransferase, EC 2.7.6.5
   ATP + GTP -> AMP + Guanosine 5'-triphosphate,3'-diphosphate  (cytosol)

35. GTP:pyruvate O2-phosphotransferase, EC 2.7.1.40
   GDP + Phosphoenolpyruvate -> Pyruvate + GTP  (cytosol)

36. Inosine 5'-triphosphate pyrophosphohydrolase, EC 3.6.1.8, 3.6.1.19
   H2O + ITP -> PPi + IMP  (cytosol)

37. (-)-Ureidoglycolate urea-lyase, EC 4.3.2.3
   Ureidoglycolate -> Glyoxalate + Urea  (cytosol)

38. ADPribose ribophosphohydrolase, EC 3.6.1.13
   H2O + ADPribose -> AMP + ribose-5-phosphate  (cytosol)

39. 5-Phosphoribosylamine:pyrophosphate phosphoribosyltransferase, EC 2.4.2.14
   H2O + L-Glutamine + PRPP -> PPi + L-Glutamate + 5-Phosphoribosylamine  (cytosol)

40. 5-Phospho-D-ribosylamine:glycine ligase (ADP-forming), EC 6.3.4.13
   ATP + Glycine + 5-Phosphoribosylamine -> ADP + Phosphate + H+ + GAR  (cytosol)

41. 10-Formyltetrahydrofolate:5'-phosphoribosylglycinamide, EC 2.1.2.2
   10-Formyltetrahydrofolate + GAR -> H+ + Tetrahydrofolate + N-Formyl-GAR  (cytosol)

42. 5'-Phosphoribosylformylglycinamide:L-glutamine amido-ligase, EC 6.3.5.3
   H2O + ATP + L-Glutamine + N-Formyl-GAR -> ADP + Phosphate + L-Glutamate + H+ + 5'-Phosphoribosylformylglycinamidine  (cytosol)

43. 2-(Formamido)-N1-(5-phosphoribosyl)acetamidine cyclo-ligase, EC 6.3.3.1
   ATP + 5'-Phosphoribosylformylglycinamidine <-> ADP + Phosphate + H+ + AIR  (cytosol)

44. P1,P4-Bis(5'-nucleosyl)-tetraphosphate nucleotidohydrolase, EC 3.6.1.17
   H2O + GppppG -> GTP + GMP  (cytosol)

45. Deoxyadenosine aminohydrolase, EC 3.5.4.4
   H2O + H+ + Deoxyadenosine -> NH3 + Deoxyinosine  (cytosol)

46. P1,P4-Bis(5'-nucleosyl)-tetraphosphate nucleotidohydrolase, EC 3.6.1.17
   H2O + XppppX -> XMP + XTP  (cytosol)

47. XTP pyrophosphohydrolase, EC 3.6.1.19
   H2O + XTP -> PPi + XMP  (cytosol)

48. 2'-Deoxyinosine-5'-triphosphate pyrophosphohydrolase, EC 3.6.1.19
   H2O + dITP -> PPi + dIMP  (cytosol)

49. 2',3'-Cyclic AMP 3'-nucleotidohydrolase, EC 3.1.4.16
   H2O + 2',3'-Cyclic AMP -> 3'-AMP  (cytosol)

50. 3'-Adenosine monophosphate phosphohydrolase, EC 3.1.3.6
   H2O + 3'-AMP -> Phosphate + H+ + Adenosine  (cytosol)

51. 1-(5'-Phosphoribosyl)-5-amino-4-imidazolecarboxamide:pyrophosphate, EC 2.4.2.7
   PRPP + 5-Amino-4-imidazolecarboxyamide -> PPi + AICAR  (cytosol)

52. 1-(5-Phosphoribosyl)-5-amino-4-carboxyimidazole:L-aspartate ligase, EC 6.3.2.6
   ATP + L-Aspartate + 5'-Phosphoribosyl-4-carboxy-5-aminoimidazole -> ADP + Phosphate + 2 H+ + SAICAR  (cytosol)

53. 2',3'-Cyclic GMP 3'-nucleotidohydrolase, EC 3.1.4.16
   H2O + 2',3'-Cyclic GMP -> Gp  (cytosol)

54. Guanosine 3'-phosphate phosphohydrolase, EC 3.1.3.6
   H2O + Gp -> Phosphate + H+ + Guanosine  (cytosol)

55. 5-carboxyamino-1-(5-phospho-D-ribosyl)imidazole carboxymutase, EC 5.4.99.18
   5'-Phosphoribosyl-4-carboxy-5-aminoimidazole -> H+ + 5-phosphoribosyl-5-carboxyaminoimidazole  (cytosol)

56. Ribonucleotide reductase: GDP, EC 1.17.4.1
   GDP + trdrd -> H2O + dGDP + trdox  (cytosol)

57. dATP:pyruvate O2-phosphotransferase, EC 2.7.1.40
   Phosphoenolpyruvate + dGDP -> Pyruvate + dGTP  (cytosol)

58. 2'-Deoxyguanosine 5'-triphosphate pyrophosphohydrolase, EC 3.6.1.19
   H2O + dGTP -> PPi + dGMP  (cytosol)

59. 2'-Deoxyguanosine 5'-monophosphate phosphohydrolase, EC 3.1.3.5, 3.1.3.5
   H2O + dGMP -> Phosphate + H+ + Deoxyguanosine  (cytosol)

60. dGTP triphosphohydrolase, EC 3.1.5.1
   H+ + Deoxyguanosine + Triphosphate -> H2O + dGTP  (cytosol)

61. ATP:(d)GMP phosphotransferase, EC 2.7.4.12, 2.7.4.8
   ATP + dGMP <-> ADP + dGDP  (cytosol)

62. Ribonucleotide reductase: GTP, EC 1.17.4.2
   GTP + trdrd -> H2O + dGTP + trdox  (cytosol)

Subsystem: Purine metabolism